Organism: Cucumis sativus
Source: MapMan bin assignment (MapMan store resource 536)

Genes assigned to this bin (2):
- csav3_3g033610
- csav3_6g047860

MapMan bin: Multi-process regulation > phosphatidylinositol and inositol phosphate system > degradation > SAC phosphoinositide phosphatase activities > SAC-group-II  phosphoinositide 3-/4-phosphatase
Identifier: 27.6.2.6.2
Parent bin: Multi-process regulation > phosphatidylinositol and inositol phosphate system > degradation > SAC phosphoinositide phosphatase activities
